Pathway: Tyrosine metabolism - Tenacibaculum pacificus
KEGG pathway tpac00350
Organism: Tenacibaculum pacificus (Prokaryotes > Bacteria > Bacteroidota > Tenacibaculum)
Derived from the reference map by orthology, which does not show that the pathway is active here.
Class: Metabolism > Amino acid metabolism

Tyrosine degradation, tyrosine => homogentisate (module M00044, partly present)
Step 1: L-Tyrosine <=> 3-(4-Hydroxyphenyl)pyruvate. L-Tyrosine + 2-Oxoglutarate <=> 3-(4-Hydroxyphenyl)pyruvate + L-Glutamate (R00734, EC 2.6.1.1, 2.6.1.9). Catalysed by aspartate aminotransferase: PG913_06475, PG913_11735; histidinol-phosphate aminotransferase: hisC (PG913_05235).
Step 2: 3-(4-Hydroxyphenyl)pyruvate => Homogentisate. 3-(4-Hydroxyphenyl)pyruvate + Oxygen <=> Homogentisate + CO2 (R02521, EC 1.13.11.27). Catalysed by 4-hydroxyphenylpyruvate dioxygenase: hppD (PG913_00665).
Step 3: Homogentisate => 4-Maleylacetoacetate. Homogentisate + Oxygen <=> 4-Maleylacetoacetate (R02519, EC 1.13.11.5). Catalysed by homogentisate 1,2-dioxygenase: PG913_00660.
Step 4: 4-Maleylacetoacetate => 4-Fumarylacetoacetate. Reaction R03181. No gene is listed for this step.
Step 5: 4-Fumarylacetoacetate => Acetoacetate + Fumarate. Acetoacetate + Fumarate <=> 4-Fumarylacetoacetate + H2O (R01364, EC 3.7.1.2). Catalysed by fumarylacetoacetase: fahA (PG913_05575).
